Clusters of the STRING functional association network
Organism: Arabidopsis thaliana

PPR repeat: AT1G12615, F21B23.50, T30G6.18, PCMP-E30, DYW10
Mixed, incl. Rhamnogalacturonate lyase family, and Potassium channel tetramerisation-type BTB domain: F21M12.28, F21M12.27, F25E4.10, F2E2.13, F21M12.30, SUO, F17A13.70, F20D10.150, PCMP-E15, F6I18.150, F27J15.12, PLT1, F25E4.180, FIP1, F11O4.7, F15H21.13, UMAMIT42, F2P9.20, MYN21.6, MYC6.4, F12G12.13, T6A9.11, F2I11_200, EOL2, MZB10.6, PCMP-E74, F28I8.22, FH18, PCMP-E100, T5C23.120, PLT2-2, T9I22.6, T6P5.20, F27D4.15, PCMP-E54
Mostly uncharacterized, incl. Potassium channel tetramerisation-type BTB domain, and Domain of unknown function DUF1221: F25E4.10, F2E2.13, SUO, F17A13.70, PCMP-E15, F27J15.12, PLT1, F11O4.7, F15H21.13, UMAMIT42, MYN21.6, MYC6.4, F12G12.13, T6A9.11, F2I11_200, EOL2, MZB10.6, PCMP-E74, PCMP-E100, T5C23.120, PLT2-2, F27D4.15, PCMP-E54
Mixed, incl. Potassium channel tetramerisation-type BTB domain, and Domain of unknown function DUF1221: F2E2.13, SUO, F17A13.70, PCMP-E15, F11O4.7, F15H21.13, MYC6.4, F12G12.13, T6A9.11, F2I11_200, EOL2, MZB10.6, PCMP-E74, PCMP-E100, F27D4.15, PCMP-E54
Mixed, incl. Domain of unknown function DUF1221, and miRNA-mediated gene silencing: SUO, PCMP-E15, F11O4.7, F15H21.13, T6A9.11, PCMP-E54
ATP-dependent protein folding chaperone, and Chaperonin ClpB: MTG13.10, CPN60B3, TTL2, CPN20, CPN10-2, CPN60A1, CPN60B1, HSP70-2, CPN60, C50, T26J12.12, HSP60-3A, DJA5, ATJ11, HSP70-10, CLPB3, CPN60B2, HSP70-7, CPN10-1, HSP70-5, ATJ8, ATJ20, HSP90-5, HSP70-6, grpE
Mixed, incl. N-terminal C2 in EEIG1 and EHBP1 proteins, and PGG domain: F2E2.13, F17A13.70, F12G12.13, F2I11_200, PCMP-E74, PCMP-E100
Mixed, incl. Chaperonin Cpn60, conserved site, and GroES chaperonin family: CPN60B3, CPN20, CPN10-2, CPN60A1, CPN60B1, CPN60, T26J12.12, HSP60-3A, DJA5, HSP70-10, CLPB3, CPN60B2, HSP70-7, CPN10-1, HSP70-5, HSP90-5, HSP70-6, grpE
Mixed, incl. UDP-xylose transmembrane transport, and Polyol transporter 1-6: F25E4.10, PLT1, MYN21.6, T5C23.120, PLT2-2
Mixed, incl. Chaperonin Cpn60, conserved site, and Chaperone DnaK: CPN20, CPN10-2, CPN60A1, CPN60B1, CPN60, DJA5, CLPB3, HSP70-7, HSP70-5, HSP90-5, HSP70-6, grpE
Mixed, incl. Rhamnogalacturonate lyase family, and TMEM192 family: F21M12.28, F21M12.27, F21M12.30, F20D10.150, F6I18.150, F25E4.180, FIP1, F2P9.20, F28I8.22, FH18, T9I22.6, T6P5.20
Rhamnogalacturonate lyase family, and H3K27me3 modified histone binding: F21M12.28, F21M12.27, F6I18.150, F25E4.180, F28I8.22
Mixed, incl. Chaperonin ClpB, and Chaperonin GroES, conserved site: CPN20, CPN60, CLPB3, HSP70-5, HSP90-5, grpE
Mostly uncharacterized, incl. Mei2-like, C-terminal RNA recognition motif, and ELO family: T18E12.19, B3H760_ARATH, F4I6H6_ARATH, F4ING3_ARATH, F4ING4_ARATH, T19C21.14, F4J2X9_ARATH, F4J3Z2_ARATH, TEL1, MOK9.21, F7C8.170, MXK3.14, F10E10.3, F7G19.18, CYP71B4, TBL14, F17H15.17, T23G18.8, T12C14_240, DI19-6, MHM17.1, F15A17.80, Dl4625W, F21J9.22, Q8RY09_ARATH, ML5, LRP1, F17O14.14, TRP4, K6M13.13, MNA5.1, MFB13.15, MVA3.2, T1K7.14, RLP43, F18O14.1, MHM17.3, T20N10_150, F9L11.1, F9E10.15, F25P17.14, ML2, PCMP-E48, T2G17.19, FBL15, HOS3, LECRK59, EMB3111
Mostly uncharacterized, incl. ELO family, and Munc13 homology 1: T18E12.19, T19C21.14, F4J2X9_ARATH, F4J3Z2_ARATH, MOK9.21, F7C8.170, MXK3.14, F10E10.3, TBL14, F17H15.17, T12C14_240, F15A17.80, Dl4625W, Q8RY09_ARATH, F17O14.14, K6M13.13, MNA5.1, MFB13.15, MVA3.2, T1K7.14, F18O14.1, T20N10_150, F9L11.1, F9E10.15, PCMP-E48, T2G17.19, HOS3, LECRK59, EMB3111
Mostly uncharacterized, incl. ELO family, and Munc13 homology 1: T19C21.14, F4J2X9_ARATH, F4J3Z2_ARATH, MOK9.21, F7C8.170, MXK3.14, TBL14, F17H15.17, T12C14_240, Dl4625W, MNA5.1, MFB13.15, MVA3.2, T1K7.14, F18O14.1, T20N10_150, F9E10.15, PCMP-E48, T2G17.19, HOS3, LECRK59, EMB3111
Mixed, incl. Munc13 homology 1, and ELO family: T19C21.14, F4J3Z2_ARATH, TBL14, F17H15.17, T12C14_240, Dl4625W, T1K7.14, T2G17.19, HOS3, LECRK59
Mixed, incl. ELO family, and Xylan acetylation: T19C21.14, F4J3Z2_ARATH, TBL14, T1K7.14, HOS3
Mixed, incl. TMEM192 family, and Mitochondrial RNA processing: F7C8.170, MFB13.15, F18O14.1, PCMP-E48, EMB3111
Mixed, incl. Cleavage inducing molecular chaperone, and Type II CAAX prenyl endopeptidase Rce1-like: T18E12.19, F10E10.3, F15A17.80, Q8RY09_ARATH, K6M13.13
Mixed, incl. Mei2-like, C-terminal RNA recognition motif, and Cwf19-like protein: B3H760_ARATH, F4I6H6_ARATH, F4ING3_ARATH, F4ING4_ARATH, TEL1, F7G19.18, CYP71B4, T23G18.8, DI19-6, MHM17.1, F21J9.22, ML5, LRP1, TRP4, RLP43, MHM17.3, F25P17.14, ML2, FBL15
Mixed, incl. Mei2-like, C-terminal RNA recognition motif, and Cwf19-like protein: TEL1, F7G19.18, CYP71B4, T23G18.8, MHM17.1, F21J9.22, LRP1, RLP43, MHM17.3, F25P17.14, ML2, FBL15
Mixed, incl. Cwf19-like protein, and Uncharacterized protein At3g49055-like: CYP71B4, MHM17.1, F21J9.22, LRP1, MHM17.3, F25P17.14
Mostly uncharacterized, incl. Tetratricopeptide repeat protein 38, and Forkhead associated domain: AT3G50380, F17F16.1, TRAF1B, SWEETIE, T1N15.16, BHLH138, F4IYK6_ARATH, emb1974, F4JH58_ARATH, TSS, NOV, MQL5.26, PCMP-H5, dl3285c, ATL29, F12P21.4, F24M12.360, PCMP-E98, T7N9.17, GATA27, F2H15.5, F8A5.10, GATA10, MYN21.7, T1P2.14, MHF15.8, T9L24.39, E2FD, T7N9.21, F4B12.11, F8M21_170, SPPL5, T12J13.2, F23A5.23, PCMP-E85, FHA1, F21O3.11
Mostly uncharacterized, incl. Zinc finger, GATA-type, and Protein NO VEIN, C-terminal: F17F16.1, T1N15.16, BHLH138, emb1974, TSS, NOV, MQL5.26, PCMP-H5, ATL29, F12P21.4, F24M12.360, PCMP-E98, GATA27, F2H15.5, F8A5.10, GATA10, MYN21.7, T1P2.14, MHF15.8, T9L24.39, E2FD, F4B12.11, F8M21_170, SPPL5, F23A5.23, PCMP-E85, F21O3.11
Mostly uncharacterized, incl. ASX, DEUBAD domain, and Transcription factor bHLH91-like: BHLH138, PCMP-H5, F12P21.4, F24M12.360, PCMP-E98, GATA27, GATA10, MHF15.8, E2FD, F4B12.11, F8M21_170, F23A5.23, PCMP-E85
PPR repeat, and Pentatricopeptide repeat domain: PCMP-H5, F12P21.4, PCMP-E98, MHF15.8, F8M21_170
Mostly uncharacterized, incl. Protein NO VEIN, C-terminal, and Mitochondrial function, CLU-N-term: F17F16.1, emb1974, TSS, NOV, MQL5.26, F2H15.5, F8A5.10, MYN21.7, T1P2.14, T9L24.39, F21O3.11
Mixed, incl. Protein NO VEIN, C-terminal, and Mitochondrial function, CLU-N-term: F17F16.1, emb1974, TSS, NOV, MQL5.26, F21O3.11
Mixed, incl. Kelch repeat F-box protein SAGL1-like, and Synaptotagmin-like mitochondrial-lipid-binding domain: F2H15.5, F8A5.10, MYN21.7, T1P2.14, T9L24.39
Mixed, incl. Tetratricopeptide repeat protein 38, and Transcription regulator Fhl1/FHA1: AT3G50380, TRAF1B, SWEETIE, F4IYK6_ARATH, F4JH58_ARATH, dl3285c, T7N9.17, T7N9.21, T12J13.2, FHA1
Mixed, incl. Vacuolar-sorting-associated 13 protein C-terminal, and Choline transporter-like: AT3G50380, TRAF1B, SWEETIE, F4IYK6_ARATH, T12J13.2
Mixed, incl. PORR family, and Small heat shock protein, predicted, plant: F18D22.60, F4J405_ARATH, F18F4.6, Q0WR80_ARATH, T17A5.11, Q8LCT2_ARATH, T7B11.26, F13M7.22, MNJ7.18, MHF15.4-2, T20O10_190, F14O23.23, F6A14.6, F18L15.140
Mixed, incl. Cell wall/vacuolar inhibitor of fructosidase, and PORR family: F18D22.60, F4J405_ARATH, Q0WR80_ARATH, MHF15.4-2, F14O23.23, F18L15.140
Chaperonin Cpn60, conserved site, and Chaperonin 10 Kd subunit: CPN60B3, T26J12.12, HSP60-3A, HSP70-10, CPN60B2, CPN10-1
Mixed, incl. Small heat shock protein, predicted, plant, and Mitochondrial glycoprotein: F18F4.6, T17A5.11, Q8LCT2_ARATH, T7B11.26, F13M7.22, MNJ7.18, F6A14.6
Mixed, incl. Positive regulation of telomerase activity, and Lumenal side of membrane: AHL2, PCMP-E6, SPPL4, F6N7.18, TAC1-2, F3L24.15
Sugar transmembrane transporter activity, and Glycosyltransferase family 17: AT1G12990, DTX22, F4JCJ4_ARATH, ERD6, UNE12, SUC3, F12L6.16, SWEET12, STP1, BAM5, GLP8, T9J23.17, T12H1.11, T7A14.10, SGB1, STP4, SUC2, SUC1, F2K13.160, SWEET3, SWEET17, STP3, SWEET1, MSSP2, Q8VY55_ARATH, BHLH7, STP5, F18O14.22, SWEET4, STP13, MSSP1, SWEET6, AT1G67880, KIN12, SWEET5, ERDL6, F1N21.12, SWEET2, MYB305, F2D10.26, AT3G27540, PCMP-H43, SWEET10, SWEET16, F18O22_270, SUGTL4, STP6, FAF4, T9H9.23, AT2G13290, SWEET11, LBD21, CPRD49, AT3G01620
Sugar transmembrane transporter activity, and Glycosyltransferase family 17: AT1G12990, DTX22, F4JCJ4_ARATH, ERD6, SUC3, F12L6.16, SWEET12, STP1, T9J23.17, T7A14.10, SGB1, STP4, SUC2, SUC1, F2K13.160, SWEET3, SWEET17, STP3, SWEET1, MSSP2, STP5, SWEET4, STP13, MSSP1, SWEET6, AT1G67880, SWEET5, ERDL6, F1N21.12, SWEET2, MYB305, AT3G27540, PCMP-H43, SWEET10, SWEET16, F18O22_270, SUGTL4, AT2G13290, SWEET11, LBD21, CPRD49, AT3G01620
Sugar transmembrane transporter activity, and MFS/sugar transport protein: DTX22, ERD6, SUC3, F12L6.16, SWEET12, STP1, T9J23.17, T7A14.10, SGB1, STP4, SUC2, SUC1, F2K13.160, SWEET17, STP3, SWEET1, MSSP2, STP5, STP13, MSSP1, SWEET5, ERDL6, F1N21.12, SWEET2, SWEET10, SWEET16, SUGTL4, SWEET11, LBD21
